Organism: Yeosuana aromativorans. Proteins placed by automatic annotation (unreviewed entries).

Sub-pathway: protoheme from protoporphyrin-IX
Step 1 of 1: protoporphyrin ferrochelatase (EC 4.98.1.1); coproporphyrin ferrochelatase (EC 4.99.1.9). Genes: hemH (GCM10007962_26940, A0A8J3BRE8)
  heme b + 2 H(+) = protoporphyrin IX + Fe(2+) [RHEA:22584]
  Fe-coproporphyrin III + 2 H(+) = coproporphyrin III + Fe(2+) [RHEA:49572]

Pathway: protoheme biosynthesis (porphyrin-containing compound metabolism) in Yeosuana aromativorans.
